Organism: Cytobacillus firmus. Proteins placed by automatic annotation (unreviewed entries).

Sub-pathway: glycine from L-serine
Step 1 of 1: glycine hydroxymethyltransferase (EC 2.1.2.1). Genes: glyA (DFO70_104220, A0A366JYI1)
  (6R)-5,10-methylene-5,6,7,8-tetrahydrofolate + glycine + H2O = (6S)-5,6,7,8-tetrahydrofolate + L-serine [RHEA:15481]

Pathway: glycine biosynthesis (amino-acid biosynthesis) in Cytobacillus firmus.
